L-proline biosynthesis in Rhodobacter xanthinilyticus

Class: Amino-acid biosynthesis. Proteins placed by automatic annotation (unreviewed entries).

Sub-pathway: L-glutamate 5-semialdehyde from L-glutamate
Step 1 of 2: glutamate 5-kinase (EC 2.7.2.11). Genes: proB (LPB142_10695, A0A1D9MD67)
  L-glutamate + ATP = L-glutamyl 5-phosphate + ADP [RHEA:14877]
Step 2 of 2: glutamate-5-semialdehyde dehydrogenase (EC 1.2.1.41). Genes: proA (LPB142_08420, A0A1D9MBU9)
  L-glutamate 5-semialdehyde + phosphate + NADP(+) = L-glutamyl 5-phosphate + NADPH + H(+) [RHEA:19541]

Sub-pathway: L-proline from L-glutamate 5-semialdehyde
Step 1 of 1: pyrroline-5-carboxylate reductase (EC 1.5.1.2). Genes: proC (LPB142_04580, A0A1D9MAD0)
  L-proline + NADP(+) = (S)-1-pyrroline-5-carboxylate + NADPH + 2 H(+) [RHEA:14109]
  L-proline + NAD(+) = (S)-1-pyrroline-5-carboxylate + NADH + 2 H(+) [RHEA:14105]
